Organism: Physcomitrium patens
Source: MapMan bin assignment (MapMan 3, cosmoss V1.6)

Genes assigned to this bin (29):
Pp1s9_78V6.2, Pp1s167_76V6.1, Pp1s9_78V6.3, Pp1s106_35V6.1, Pp1s135_2V6.2, Pp1s167_76V6.2, Pp1s35_377V6.1, Pp1s4_280V6.1, Pp1s114_133V6.3, Pp1s35_376V6.2, Pp1s1_726V6.1, Pp1s35_376V6.3, Pp1s35_376V6.1, Pp1s114_133V6.1, Pp1s200_12V6.1, Pp1s224_83V6.2, Pp1s137_79V6.1, Pp1s114_133V6.2, Pp1s360_34V6.2, Pp1s4_280V6.2, Pp1s135_2V6.1, Pp1s39_162V6.1, Pp1s380_18V6.1, Pp1s86_152V6.1, Pp1s170_62V6.1,
Pp1s9_78V6.1, Pp1s100_162V6.1, Pp1s225_71V6.1, Pp1s224_83V6.1

MapMan bin: misc > myrosinases-lectin-jacalin
Identifier: 26.16
Parent bin: misc
